One subsystem of AGORA2 Intestinimonas butyriciproducens AF211, a genome-scale metabolic model of Intestinimonas butyriciproducens AF211, version 2.01: 13 reactions and 16 genes.
Reactions are grouped by the subsystem they have in other AGORA2 strains.

1. 5-deoxyadenosine nuclosidase
   5-Deoxyadenosine + H2O → 5-deoxyribose + Adenine  (cytoplasm)

2. acetylornithine transaminase, EC 2.6.1.11
   N(2)-acetyl-L-ornithine + 2-Oxoglutarate ⇌ 2-acetamido-5-oxopentanoate + L-glutamate  (cytoplasm)
   Genes: IB211_RS09765
   MetaNetX MNXR30610

3. glutamate 5-kinase, EC 2.7.2.11
   ATP + L-glutamate → ADP + L-Glutamate 5-phosphate  (cytoplasm)
   Genes: IB211_RS12755
   MetaNetX MNXR32778

4. Glutamate-5-semialdehyde dehydrogenase, reversible, EC 1.2.1.41
   L-Glutamate 5-phosphate + H+ + NADPH ⇌ L-Glutamate 5-semialdehyde + NADP+ + phosphate  (cytoplasm)
   Genes: IB211_RS12760
   MetaNetX MNXR2454

5. ornithine transacetylase, EC 2.3.1.35
   N(2)-acetyl-L-ornithine + L-glutamate ⇌ N-acetyl-L-glutamate(2-) + Ornithine  (cytoplasm)
   Genes: IB211_RS09775
   MetaNetX MNXR32051

6. acetylglutamate kinase, EC 2.7.2.8
   N-acetyl-L-glutamate(2-) + ATP → N-acetyl-L-gamma-glutamyl phosphate(3-) + ADP  (cytoplasm)
   Genes: IB211_RS09770
   MetaNetX MNXR382

7. Carbamate kinase
   ATP + CO2 + Ammonium → ADP + Carbamoyl phosphate + 2 H+  (cytoplasm)
   Genes: IB211_RS13480 or IB211_RS15740

8. L-Erythro-4-Hydroxyglutamate:2-Oxoglutarate Aminotransferase, EC 2.6.1.1
   2-Oxoglutarate + erythro-4-hydroxy-L-glutamate(1-) → 4-hydroxy-2-oxoglutarate(2-) + L-glutamate  (cytoplasm)
   Genes: IB211_RS11845 or IB211_RS14430 or IB211_RS08595 or IB211_RS04365 or IB211_RS04525
   MetaNetX MNXR33771

9. 2-dehydro-3-deoxy-phosphogluconate aldolase, EC 4.1.2.14
   4-hydroxy-2-oxoglutarate(2-) ⇌ glyoxylate + Pyruvate  (cytoplasm)
   Genes: IB211_RS01475 and IB211_RS01475
   MetaNetX MNXR1487

10. 5-methylthioribose kinase, EC 2.7.1.100
   5-Methylthio-D-ribose + ATP → 5-Methylthio-5-deoxy-D-ribose 1-phosphate + ADP + H+  (cytoplasm)
   Genes: IB211_RS09525
   MetaNetX MNXR3651

11. 5-Methylthioribose-1-Phosphate Isomerase, EC 5.3.1.23
   5-Methylthio-5-deoxy-D-ribose 1-phosphate ⇌ 5-Methylthio-5-deoxy-D-ribulose 1-phosphate  (cytoplasm)
   Genes: IB211_RS08435
   Rhea 19992; KEGG R04420; MetaNetX MNXR101759

12. L-ProlineNADP+ 5-oxidoreductase, EC 1.5.1.2
   NADP+ + L-proline ⇌ 1-Pyrroline-5-carboxylate + 2 H+ + NADPH  (cytoplasm)
   Genes: IB211_RS07860
   MetaNetX MNXR7299

13. L-ProlineNAD+ 5-Oxidoreductase, EC 1.5.1.2, 1.5.99.8
   NAD+ + L-proline → 1-Pyrroline-5-carboxylate + 2 H+ + NADH  (cytoplasm)
   Genes: IB211_RS07860
   Rhea 14108; KEGG R01248; MetaNetX MNXR102303

Genes: IB211_RS09770, IB211_RS09765, IB211_RS13480, IB211_RS15740, IB211_RS01475, IB211_RS11845, IB211_RS14430, IB211_RS08595, IB211_RS04365, IB211_RS04525, IB211_RS12760, IB211_RS12755, IB211_RS08435, IB211_RS09525, IB211_RS09775, IB211_RS07860

Subsystem: Arginine and proline metabolism